Multi-process regulation > TOR (Target Of Rapamycin) signalling > TORC complex > regulatory component LST8
Digitaria exilis, MapMan bin assignment (PLAZA 5.0)

Identifier: 27.10.1.3
Parent bin: Multi-process regulation > TOR (Target Of Rapamycin) signalling > TORC complex

Genes assigned to this bin (5):
- Dexi8A01G0014040
- Dexi8B01G0012820
- Dexi9A01G0013340
- Dexi9B01G0015170
- DexiUA01G0025080
